Fospropofol Action Pathway (SMP0126836, PW128441)

Organism: Homo sapiens
Category: Drug Action

Summary:
Fospropofol, a sedative-hypnotic agent, serves as a solution for monitored anesthesia care (MAC) sedation in adults undergoing diagnostic or therapeutic procedures. As a water-soluble prodrug, it transforms into propofol within the liver. This short-acting agent is employed for hypnotic, sedative, and anesthetic purposes. It notably lacks the propensity to induce injection-site pain, unlike propofol, due to its inability to activate TRPA1. FDA-approved in December 2008, it is classified as a Schedule IV controlled substance under the Controlled Substances Act in the United States. Specifically designed for monitored anesthesia care sedation during procedures such as bronchoscopy, colonoscopy, and minor surgeries like arthroscopy and bunionectomy, fospropofol offers a suitable solution. As a prodrug of propofol, fospropofol differs in its water solubility, allowing administration in aqueous solutions. 1.86 mg of fospropofol is equivalent to 1 mg of propofol in terms of molar equivalence. Following its conversion into propofol by endothelial alkaline phosphatase in vivo, propofol traverses the blood-brain barrier, binding to GABA-A receptors and acting as an agonist. This binding increases chloride conductance, leading to the inhibition of post-synaptic neuron firing. Sufficient sedation is achieved approximately 7 minutes after a 10 mg/kg IV bolus dose. Recovery from fospropofol-induced sedation takes between 21 to 45 minutes. After an intravenous bolus of 6 mg/kg in a healthy subject, fospropofol's pharmacokinetic parameters include: Cmax = 78.7 μg/mL; Tmax = 4 minutes; AUC(0-∞) = 19.0 μg ⋅ h/mL.

Proteins:
Gamma-aminobutyric acid receptor subunit beta-2 (GABRB2, P47870); Gamma-aminobutyric acid receptor subunit gamma-2 (GABRG2, P18507); Gamma-aminobutyric acid receptor subunit alpha-1 (GABRA1, P14867); Adenylate cyclase type 1 (ADCY1, Q08828); Vesicular inhibitory amino acid transporter (SLC32A1, Q9H598); Voltage-dependent P/Q-type calcium channel subunit alpha-1A (CACNA1A, O00555); Glutamate decarboxylase 1 (GAD1, Q99259)

Compounds and other labels in the diagram:
Fospropofol; L-Glutamic acid; Magnesium; Pyridoxal 5'-phosphate; γ-Aminobutyric acid

Reactions among these elements:
1. L-Glutamic acid <=> γ-Aminobutyric acid + Carbon dioxide; enzyme: Glutamate decarboxylase 1 (GAD1)

References:
PMID 29126136, PMID 2465923, PMID 15489334, PMID 2847710, PMID 25124326, PMID 27789573, PMID 8264558, PMID 11328646, PMID 16924025, PMID 20485450, PMID 8088791, PMID 1549570, PMID 1683462